Pathway: Mannose type O-glycan biosynthesis - Mycobacterium lepraemurium
KEGG pathway mlp00515
Organism: Mycobacterium lepraemurium (Prokaryotes > Bacteria > Actinomycetota > Mycobacterium)
Genes are placed on KEGG's reference pathway by orthology. The organism may not use every step.
Class: Metabolism > Glycan biosynthesis and metabolism

[Reactions]
* Dolichyl phosphate D-mannose + [Protein]-L-serine => (Man)1 (Ser/Thr)1. Dolichyl phosphate D-mannose + [Protein]-L-serine <=> Dolichyl phosphate + G13027 (R07620, EC 2.4.1.109). Catalysed by dolichyl-phosphate-mannose-protein mannosyltransferase: MLM_1078.
